7,8-dihydroneopterin triphosphate biosynthesis in Duganella sacchari

Class: Cofactor biosynthesis. Proteins placed by automatic annotation (unreviewed entries).

Sub-pathway: 7,8-dihydroneopterin triphosphate from GTP
Step 1 of 1: GTP cyclohydrolase I (EC 3.5.4.16). Genes: folE (SAMN05192549_103455, A0A1M7N3X6)
  GTP + H2O = 7,8-dihydroneopterin 3'-triphosphate + formate + H(+) [RHEA:17473]
